Enzyme classification > EC_1 oxidoreductases > EC_1 > 1 oxidoreductase acting on CH-OH group of donor
Ostreococcus lucimarinus, MapMan bin assignment (Mercator4 X4, Ensembl Plants 39)

Identifier: 50.1.1
Parent bin: Enzyme classification > EC_1 oxidoreductases

Genes assigned to this bin (17):
OSTLU_13349 OSTLU_13795 OSTLU_13848 OSTLU_28620 OSTLU_28670 OSTLU_29641 OSTLU_31319 OSTLU_32508 OSTLU_34089 OSTLU_37603 OSTLU_39945 OSTLU_41988 OSTLU_47417 OSTLU_48780 OSTLU_87094 OSTLU_88990 OSTLU_89854
